# Monobactam biosynthesis - Legionella geestiana
KEGG pathway lgt00261
Organism: Legionella geestiana (Prokaryotes > Bacteria > other Gammaproteobacteria > Legionella)
Projected from a reference pathway through KEGG orthologs, so not all of it need apply to this organism.
Class: Metabolism > Biosynthesis of other secondary metabolites

## Reactions
* L-Aspartate => 4-Phospho-L-aspartate. ATP + L-Aspartate <=> ADP + 4-Phospho-L-aspartate (R00480, EC 2.7.2.4). Catalysed by aspartate kinase: E4T54_08060; bifunctional diaminopimelate decarboxylase / aspartate kinase: E4T54_03145.
* Pyruvate + L-Aspartate 4-semialdehyde => (2S,4S)-4-Hydroxy-2,3,4,5-tetrahydrodipicolinate. L-Aspartate 4-semialdehyde + Pyruvate <=> (2S,4S)-4-Hydroxy-2,3,4,5-tetrahydrodipicolinate + H2O (R10147, EC 4.3.3.7). Catalysed by 4-hydroxy-tetrahydrodipicolinate synthase: E4T54_03545.
* (2S,4S)-4-Hydroxy-2,3,4,5-tetrahydrodipicolinate => 2,3,4,5-Tetrahydrodipicolinate. 2,3,4,5-Tetrahydrodipicolinate + NAD+ + H2O <=> (2S,4S)-4-Hydroxy-2,3,4,5-tetrahydrodipicolinate + NADH + H+ (R04198, EC 1.17.1.8). Catalysed by 4-hydroxy-tetrahydrodipicolinate reductase: E4T54_06675.
* (2S,4S)-4-Hydroxy-2,3,4,5-tetrahydrodipicolinate => 2,3,4,5-Tetrahydrodipicolinate. 2,3,4,5-Tetrahydrodipicolinate + NADP+ + H2O <=> (2S,4S)-4-Hydroxy-2,3,4,5-tetrahydrodipicolinate + NADPH + H+ (R04199, EC 1.17.1.8). Catalysed by 4-hydroxy-tetrahydrodipicolinate reductase: E4T54_06675.

## Other genes on the map
* E4T54_04285: aspartate-semialdehyde dehydrogenase [K00133; EC 1.2.1.11]
